GDP-L-fucose biosynthesis via de novo pathway in Ectocarpus siliculosus

Class: Nucleotide-sugar biosynthesis. Proteins placed by automatic annotation (unreviewed entries).

Other members. Genes: Esi_0003_0195 (D7FW27)
